One subsystem of AGORA2 Lachnospiraceae nov ERR171274, a genome-scale metabolic model of Lachnospiraceae nov ERR171274, version 2.01: 14 reactions and 10 genes.
Reactions are grouped by the subsystem they have in other AGORA2 strains.

reaction | equation | compartment | EC | gene rule | PMID
1-deoxy-D-xylulose 5-phosphate synthase | Glyceraldehyde 3-phosphate + H+ + Pyruvate → CO2 + 1-deoxy-D-xylulose 5-phosphate | cytoplasm | 4.1.3.37 | ERR171274.contigs.RAST.CDS.3643 | -
1-deoxy-D-xylulose reductoisomerase, reversible | 1-deoxy-D-xylulose 5-phosphate + H+ + NADPH ⇌ 2-C-methyl-D-erythritol 4-phosphate + NADP+ | cytoplasm | 1.1.1.267 | ERR171274.contigs.RAST.CDS.2113 | -
2-C-methyl-D-erythritol 4-phosphate cytidylyltransferase | 2-C-methyl-D-erythritol 4-phosphate + CTP + H+ → 4-(cytidine 5-diphospho)-2-C-methyl-D-erythritol + Diphosphate | cytoplasm | 2.7.7.60 | ERR171274.contigs.RAST.CDS.979 or ERR171274.contigs.RAST.CDS.859 | -
4-(cytidine 5-diphospho)-2-C-methyl-D-erythritol kinase | 4-(cytidine 5-diphospho)-2-C-methyl-D-erythritol + ATP → 2-phospho-4-(cytidine 5-diphospho)-2-C-methyl-D-erythritol + ADP + H+ | cytoplasm | 2.7.1.148 | ERR171274.contigs.RAST.CDS.1286 | -
2-C-methyl-D-erythritol 2,4-cyclodiphosphate synthase | 2-phospho-4-(cytidine 5-diphospho)-2-C-methyl-D-erythritol → 2-C-methyl-D-erythritol 2,4-cyclodiphosphate + CMP | cytoplasm | 4.6.1.12 | ERR171274.contigs.RAST.CDS.3184 | -
2C-methyl-D-erythritol 2,4 cyclodiphosphate dehydratase | 2-C-methyl-D-erythritol 2,4-cyclodiphosphate + NADH → 1-hydroxy-2-methyl-2-(E)-butenyl 4-diphosphate + H2O + NAD+ | cytoplasm | 1.17.7.1 | ERR171274.contigs.RAST.CDS.2115 | -
1-hydroxy-2-methyl-2-(E)-butenyl 4-diphosphate reductase (dmpp) | 1-hydroxy-2-methyl-2-(E)-butenyl 4-diphosphate + H+ + NADH → Dimethylallyl diphosphate + H2O + NAD+ | cytoplasm | 1.17.1.2 | ERR171274.contigs.RAST.CDS.4219 or ERR171274.contigs.RAST.CDS.4218 | -
4-hydroxy-3-methylbut-2-enyl diphosphate reductase (NADP), reversible | 1-hydroxy-2-methyl-2-(E)-butenyl 4-diphosphate + H+ + NADPH ⇌ Dimethylallyl diphosphate + H2O + NADP+ | cytoplasm | 1.17.1.2 | ERR171274.contigs.RAST.CDS.4219 or ERR171274.contigs.RAST.CDS.4218 | -
1-hydroxy-2-methyl-2-(E)-butenyl 4-diphosphate reductase (ipdp) | 1-hydroxy-2-methyl-2-(E)-butenyl 4-diphosphate + H+ + NADH → H2O + Isopentenyl diphosphate + NAD+ | cytoplasm | 1.17.1.2 | ERR171274.contigs.RAST.CDS.4219 or ERR171274.contigs.RAST.CDS.4218 | -
geranylgeranyltranstransferase | 2-trans,6-trans,10-trans-geranylgeranyl diphosphate(3-) + Isopentenyl diphosphate → all-trans-Pentaprenyl diphosphate + Diphosphate | cytoplasm | 2.5.1.81 | ERR171274.contigs.RAST.CDS.833 | -
trans-pentaprenyltranstransferase | Isopentenyl diphosphate + all-trans-Pentaprenyl diphosphate → all-trans-Hexaprenyl diphosphate + Diphosphate | cytoplasm | 2.5.1.90 | ERR171274.contigs.RAST.CDS.833 | -
trans-hexaprenyltranstransferase | all-trans-Hexaprenyl diphosphate + Isopentenyl diphosphate → all-trans-Heptaprenyl diphosphate + Diphosphate | cytoplasm | 2.5.1.30 | ERR171274.contigs.RAST.CDS.833 and unknown gene | -
all-trans-Heptaprenyltransferase | all-trans-Heptaprenyl diphosphate + Isopentenyl diphosphate → all-trans-Octaprenyl diphosphate + Diphosphate | cytoplasm | 2.5.1.90 | - | -
isopentenyl-diphosphateNAD(P)+ oxidoreductase | 1-hydroxy-2-methyl-2-(E)-butenyl 4-diphosphate + H+ + NADPH → H2O + Isopentenyl diphosphate + NADP+ | cytoplasm | 1.17.1.2 | ERR171274.contigs.RAST.CDS.4219 or ERR171274.contigs.RAST.CDS.4218 | -

Genes: ERR171274.contigs.RAST.CDS.1286, ERR171274.contigs.RAST.CDS.4219, ERR171274.contigs.RAST.CDS.4218, ERR171274.contigs.RAST.CDS.2113, ERR171274.contigs.RAST.CDS.3643, ERR171274.contigs.RAST.CDS.833, ERR171274.contigs.RAST.CDS.2115, ERR171274.contigs.RAST.CDS.3184, ERR171274.contigs.RAST.CDS.979, ERR171274.contigs.RAST.CDS.859

Subsystem: Terpenoid backbone biosynthesis